Glutathione metabolism in Pteruthius melanotis

Class: Sulfur metabolism. Proteins placed by automatic annotation (unreviewed entries).

Member: gamma-glutamyltransferase (EC 2.3.2.2); glutathione gamma-glutamate hydrolase (EC 3.4.19.13). Genes: Ggt7 (PTEMEL_R05520, A0A852N5F9)
  an N-terminal (5-L-glutamyl)-[peptide] + an alpha-amino acid = 5-L-glutamyl amino acid + an N-terminal L-alpha-aminoacyl-[peptide] [RHEA:23904]
  an S-substituted glutathione + H2O = an S-substituted L-cysteinylglycine + L-glutamate [RHEA:59468]
  glutathione + H2O = L-cysteinylglycine + L-glutamate [RHEA:28807]
Member: glutathione gamma-glutamate hydrolase (EC 3.4.19.13); gamma-glutamyltransferase (EC 2.3.2.2); leukotriene-C4 hydrolase (EC 3.4.19.14). Genes: Ggt5 (PTEMEL_R08185, A0A852N9L3)
  an S-substituted glutathione + H2O = an S-substituted L-cysteinylglycine + L-glutamate [RHEA:59468]
  an N-terminal (5-L-glutamyl)-[peptide] + an alpha-amino acid = 5-L-glutamyl amino acid + an N-terminal L-alpha-aminoacyl-[peptide] [RHEA:23904]
  glutathione + H2O = L-cysteinylglycine + L-glutamate [RHEA:28807]
  leukotriene C4 + H2O = leukotriene D4 + L-glutamate [RHEA:31563]
  S-[(2E,6E,10E)-geranylgeranyl]-L-glutathione + H2O = S-[(2E,6E,10E)-geranylgeranyl]-L-cysteinylglycine + L-glutamate [RHEA:65120]
Member: glutathione gamma-glutamate hydrolase (EC 3.4.19.13); gamma-glutamyltransferase (EC 2.3.2.2). Genes: Ggt1 (PTEMEL_R06703, A0A852N7B7)
  an S-substituted glutathione + H2O = an S-substituted L-cysteinylglycine + L-glutamate [RHEA:59468]
  glutathione + H2O = L-cysteinylglycine + L-glutamate [RHEA:28807]
  an N-terminal (5-L-glutamyl)-[peptide] + an alpha-amino acid = 5-L-glutamyl amino acid + an N-terminal L-alpha-aminoacyl-[peptide] [RHEA:23904]
